One subsystem of EMBL GEMs Xiangella phaseoli CGMCC 4 7038, a genome-scale metabolic model of Xiangella phaseoli CGMCC 4 7038: 21 reactions and 20 genes.
The model file names no subsystems; reactions are grouped by the subsystem or pathway that their identifiers have in BiGG, VMH, KEGG or MetaCyc, so a group may be only a fragment of its pathway.

- L-Aspartate + GTP + IMP => N6-(1,2-Dicarboxyethyl)-AMP + GDP + 2 H+ + Phosphate in the cytosol. Adenylosuccinate synthase (EC 6.3.4.4), encoded by WP_092381466.1.
- N6-(1,2-Dicarboxyethyl)-AMP <=> AMP + Fumarate in the cytosol. Adenylsuccinate lyase (EC 4.3.2.2), encoded by WP_092381487.1.
- (S)-2-[5-Amino-1-(5-phospho-D-ribosyl)imidazole-4-carboxamido]succinate <=> 5-Amino-1-(5-Phospho-D-ribosyl)imidazole-4-carboxamide + Fumarate in the cytosol. Adenylosuccinate lyase (EC 4.3.2.2), encoded by WP_092381487.1.
- 10-Formyltetrahydrofolate + 5-Amino-1-(5-Phospho-D-ribosyl)imidazole-4-carboxamide <=> 5-Formamido-1-(5-phospho-D-ribosyl)imidazole-4-carboxamide + 5,6,7,8-Tetrahydrofolate in the cytosol. Phosphoribosylaminoimidazolecarboxamide formyltransferase (EC 2.1.2.3), encoded by WP_092378376.1.
- H2O + IMP <=> 5-Formamido-1-(5-phospho-D-ribosyl)imidazole-4-carboxamide in the cytosol. IMP cyclohydrolase (EC 3.5.4.10), encoded by WP_092378376.1.
- 10-Formyltetrahydrofolate + N1-(5-Phospho-D-ribosyl)glycinamide <=> N2-Formyl-N1-(5-phospho-D-ribosyl)glycinamide + H+ + 5,6,7,8-Tetrahydrofolate in the cytosol. Phosphoribosylglycinamide formyltransferase (EC 2.1.2.2), no gene assigned.
- L-Aspartate + Carbamoyl phosphate => N-Carbamoyl-L-aspartate + H+ + Phosphate in the cytosol. Aspartate carbamoyltransferase (EC 2.1.3.2), encoded by WP_092374964.1.
- (S)-Dihydroorotate + H2O <=> N-Carbamoyl-L-aspartate + H+ in the cytosol. Dihydroorotase (EC 3.5.2.3), encoded by WP_092374967.1.
- ATP + L-Glutamine + H2O + UTP => ADP + CTP + L-Glutamate + 2 H+ + Phosphate in the cytosol. CTP synthase (glutamine) (EC 6.3.4.2), encoded by WP_092383510.1.
- (S)-Dihydroorotate + Ubiquinone-8 => Orotate + Ubiquinol-8 in the cytosol. Dihydoorotic acid dehydrogenase (quinone8), encoded by WP_092374977.1.
- Orotidine 5'-phosphate + Diphosphate <=> Orotate + 5-Phospho-alpha-D-ribose 1-diphosphate in the cytosol. Orotate phosphoribosyltransferase (EC 2.4.2.10), encoded by WP_092381456.1.
- L-Glutamine + H2O + 5-Phospho-alpha-D-ribose 1-diphosphate => L-Glutamate + Diphosphate + 5-Phospho-beta-D-ribosylamine in the cytosol. Glutamine phosphoribosyldiphosphate amidotransferase (EC 2.4.2.14), encoded by WP_092381493.1 or WP_092382447.1.
- ATP + Glycine + 5-Phospho-beta-D-ribosylamine <=> ADP + N1-(5-Phospho-D-ribosyl)glycinamide + H+ + Phosphate in the cytosol. Phosphoribosylglycinamide synthase (EC 6.3.4.13), encoded by WP_092381468.1.
- (S)-Dihydroorotate + Menaquinone 8 => Menaquinol 8 + Orotate in the cytosol. Dihydroorotic acid (menaquinone-8), encoded by WP_092374977.1.
- (S)-Dihydroorotate + O2 => Hydrogen peroxide + Orotate in the cytosol. Dihydoorotic acid dehydrogenase  irreversible (EC 1.3.99.11), encoded by WP_092374977.1.
- H2O + IMP + NAD+ => H+ + NADH + Xanthosine 5'-phosphate in the cytosol. IMP dehydrogenase (EC 1.1.1.205), encoded by WP_092377678.1 or (WP_092378445.1 and WP_092378448.1 and WP_092380634.1).
- ATP + Ammonium + Xanthosine 5'-phosphate => AMP + GMP + 2 H+ + Diphosphate in the cytosol. GMP synthase (EC 6.3.5.2), encoded by WP_092381844.1.
- ATP + L-Glutamine + H2O + Xanthosine 5'-phosphate => AMP + L-Glutamate + GMP + 2 H+ + Diphosphate in the cytosol. GMP synthase (EC 6.3.5.2), encoded by WP_092378431.1 or WP_092381844.1.
- H+ + Orotidine 5'-phosphate => CO2 + UMP in the cytosol. Orotidine-5'-phosphate decarboxylase (EC 4.1.1.23), encoded by WP_092374983.1.
- ATP + 2-(Formamido)-N1-(5-phospho-D-ribosyl)acetamidine => ADP + 5-amino-1-(5-phospho-D-ribosyl)imidazole + 2 H+ + Phosphate in the cytosol. Phosphoribosylaminoimidazole synthase (EC 6.3.3.1), encoded by WP_092381494.1.
- 5-amino-1-(5-phospho-D-ribosyl)imidazole-4-carboxylate + L-Aspartate + ATP => (S)-2-[5-Amino-1-(5-phospho-D-ribosyl)imidazole-4-carboxamido]succinate + ADP + H+ + Phosphate in the cytosol. Phosphoribosylaminoimidazolesuccinocarboxamide synthase (EC 6.3.2.6), encoded by WP_092378165.1.

Subsystem: Purine and Pyrimidine Biosynthesis